Adrenergic signaling in cardiomyocytes - Epinephelus lanceolatus (giant grouper)
KEGG pathway ely04261
Organism: Epinephelus lanceolatus (giant grouper) (Eukaryotes > Animals > Fishes > other Teleostei)
Projected from a reference pathway through KEGG orthologs, so not all of it need apply to this organism.
Class: Organismal Systems > Circulatory system

Cardiac myocytes express at least six subtypes of adrenergic receptor (AR) which include three subtypes of beta-AR (beta-1, beta-2, beta-3) and three subtypes of the alpha-1-AR (alpha-1A, alpha-1B, and alpha-1C). In the human heart the beta-1-AR is the pre- dominate receptor. Acute sympathetic stimulation of cardiac beta-1-ARs induces positive inotropic and chronotropic effects, the most effective mechanism to acutely increase output of the heart, by coupling to Gs, formation of cAMP by adenylyl cyclase (AC), and PKA- dependent phosphorylation of various target proteins (e.g., ryanodine receptor [RyR]; phospholamban [PLB], troponin I [TnI], and the L-type Ca2+ channel [LTCC]). Chronic beta-1-AR stimulation is detrimental and induces cardiomyocyte hypertrophy and apoptosis. beta-2-AR coupled to Gs exerts a proapoptotic action as well as beta-1-AR, while beta-2-AR coupled to Gi exerts an antiapoptotic action.

## Interactions and regulation (reference wiring, genes placed by orthology)
- Key: -> activation, -| inhibition, => induced expression, =| repressed expression, --- binding, -+- dissociation, ..> indirect effect, -/- lost interaction, ... state change.
- L-Noradrenaline -> adrb1; adrb2b/adrb2a
- adrb1 -> gnas/117257069 [GNAS]
- gnas/117257069 [GNAS] -> adcy2b group (adcy2b, adcy2a, adcy3a, adcy5, adcy6b, adcy7, adcy8, adcy9b, adcy9a, 117254244 [ADCY1], 117272452 [ADCY1], 117258226 [ADCY6], 117250016 [ADCY8], si:dkey-206f10.1)
- adcy2b group -> rapgef3/rapgef4a/117272549 [RAPGEF4]
- rapgef3/rapgef4a/117272549 [RAPGEF4] -> mapk14b group (mapk14b, mapk14a, mapk13, mapk12a, mapk12b, mapk11, zgc:171775)
- adrb2b/adrb2a -> gnas/117257069 [GNAS]; gnai2b group (gnai2b, gnai3, gnai1, 117262337 [GNAI], 117257011 [GNAI])
- gnai2b group -> mapk3/mapk1; pik3cg group (pik3cg, pik3r6b, pik3r5, pik3r6, si:rp71-17i16.5, 117267965 [PIK3R5_6])
- pik3cg group -> akt2 group (akt2, akt3a, akt1, akt3b, 117268156 [AKT])
- L-Adrenaline -> adrb1; adrb2b/adrb2a
- Isoproterenol -> adrb1; adrb2b/adrb2a
- 117271223 [KCNK2]/117260159 [KCNK2] --- popdc1/popdc2/popdc3
- 3',5'-Cyclic AMP -> prkacaa group (prkacaa, prkacbb, prkacba, prkacab); popdc1/popdc2/popdc3
- prkacaa group -> atp1a3a group (atp1a3a, atp1a2a, atp1a3b, atp1b1b, atp1b2a, atp1b2b, atp1b3a, atp1b3b, atp1b1a, atp1b4, 117250162 [ATP1A], 117250223 [ATP1A]); slc9a1b/slc9a1a; kcnq1.1/kcnq1.2; atp2b2 group (atp2b2, atp2b3b, atp2b1a, 117256551 [ATP2B], 117262414 [ATP2B]); slc8a4b group (slc8a4b, slc8a4a, slc8a2b, slc8a1b, slc8a3, slc8a1a, slc8a2a); scn1bb group (scn1bb, scn1ba, scn4bb, scn4ba, 117265098 [SCN5A], 117272115 [SCN5A], si:ch211-225p5.8); cacna1c group (cacna1c, cacna1da, cacna1db, cacna1fb, cacna1fa, cacnb1, cacnb2a, cacnb3b, cacnb4a, cacna2d1a, cacna2d2a, cacna2d3a, cacna2d4a, cacng1b, cacng2b, cacng2a, cacng3b, cacng3a, cacng4b, cacng5b, cacng6b, cacng7a, cacng7b, cacng8a, cacng8b, 117251027 [CACNA1S], 117258405 [CACNA1S], 117258595 [CACNB3], 117255209 [CACNB4], 117262199 [CACNA2D1], 117257156 [CACNA2D2], 117257249 [CACNA2D3], 117261994 [CACNA2D4], 117255813 [CACNG1], 117255018 [CACNG4], 117254831 [CACNG5], 117264089 [CACNG6]); ryr2a/ryr2b; pln2; 117256212 [PPP1R1A]; creb1b group (creb1b, atf2, atf4b, atf4a, creb3l4, creb3l3l, creb3l3a, creb3l1, creb3l2, creb5a, creb5b, atf6b, 117250102 [CREB1], 117271672 [CREB3], 117266051 [CREB3]) (phosphorylation)
- pln2 --- atp2a1 group (atp2a1, atp2a2b, atp2a2a, atp2a1l, atp2a3, si:dkey-28b4.8)
- 117256212 [PPP1R1A] -| ppp1caa group (ppp1caa, ppp1cc, ppp1cab, 117270724 [PPP1C], 117246188 [PPP1C], 117267401 [PPP1C])
- ppp1caa group -> pln2 (dephosphorylation)
- ppp2cab group (ppp2cab, ppp2r1bb, ppp2r2ab, ppp2r2aa, ppp2r2d, ppp2r2ba, ppp2r2ca, ppp2r3b, ppp2r3a, ppp2r3c, ppp2r5a, ppp2r5b, ppp2r5cb, ppp2r5eb, ppp2r5d, ppp2r5ca, 117252712 [PPP2C], 117260490 [PPP2C], 117261118 [PPP2R2]) -| cacna1c group; ryr2a/ryr2b (dephosphorylation)
- Calcium cation -> calm3a group (calm3a, calm2a, calm1a, calml4b, 117250832 [CALM], 117256979 [CALM], 117251861 [CALM], 117270599 [CALM]); ryr2a/ryr2b
- calm3a group -> camk2d2 group (camk2d2, camk2b2, camk2b1, camk2d1, camk2a, camk2g2, 117247050 [CAMK2])
- camk2d2 group -> scn1bb group; cacna1c group; ryr2a/ryr2b (phosphorylation)
- ppp1caa group -| cacna1c group; ryr2a/ryr2b (dephosphorylation)
- Calcium cation --- tnnc1a/117258686 [TNNC1]
- tnnc1a/117258686 [TNNC1] --- tnnt2d group (tnnt2d, tnnt2b, tnnt2a, tnnt2c, tnnt2e)
- tnnt2d group -+- acta1a group (acta1a, acta1b, actc1a, actc1b, 117266627 [ACTC1])
- acta1a group --- myh6 group (myh6, myl2a, myl2b, myl13, myl4, 117264745 [MYH6_7], 117271987 [MYH6_7], 117271988 [MYH6_7], 117271989 [MYH6_7], 117271990 [MYH6_7], 117269269 [MYL4])
- ppp2cab group -| 117256212 [PPP1R1A] (dephosphorylation)
- crema -| bcl2b/117264318 [BCL2]; creb1b group
- L-Noradrenaline -> adra1ab group (adra1ab, adra1aa, adra1d, 117270361 [ADRA1B], 117260654 [ADRA1B])
- adra1ab group -> 117269641 [GNAQ]/117252448 [GNAQ]
- 117269641 [GNAQ]/117252448 [GNAQ] -> plcb3 group (plcb3, plcb1l, plcb4b, plcb2, 117247302 [PLCB])
- plcb3 group -> Diacylglycerol; D-myo-Inositol 1,4,5-trisphosphate
- Diacylglycerol -> prkcab/prkcaa
- prkcab/prkcaa -> 117256212 [PPP1R1A] (phosphorylation)
- prkcab/prkcaa -> mapk3/mapk1
- mapk3/mapk1 -> rps6ka5
- rps6ka5 -> creb1b group (phosphorylation)
- L-Adrenaline -> adra1ab group
- agt -> agtr1b/117260717 [AGTR2]
- agtr1b/117260717 [AGTR2] -> 117269641 [GNAQ]/117252448 [GNAQ]
- tpm1 group (tpm1, tpm2, tpm4a, 117253574 [TPM1], 117265784 [TPM3], 117248496 [TPM3], 117271526 [TPM4]) --- acta1a group
- Calcium cation -> prkcab/prkcaa

## Genes
- adrb1 (117246910): beta-1 adrenergic receptor [K04141]
- adrb2b (117262340): adrenoceptor beta 2, surface b [K04142]
- adrb2a (117261449): adrenoceptor beta 2, surface a [K04142]
- 117257069: guanine nucleotide-binding protein G(s) subunit alpha-like [K04632]
- gnas (117258383): guanine nucleotide-binding protein G(s) subunit alpha [K04632]
- 117254244: adenylate cyclase 1 [K08041; EC 4.6.1.1]
- 117272452: adenylate cyclase 1 [K08041; EC 4.6.1.1]
- adcy2b (117263948): adenylate cyclase type 2b isoform X1 [K08042; EC 4.6.1.1]
- adcy2a (117265672): adenylate cyclase type 2 [K08042; EC 4.6.1.1]
- adcy3a (117264741): adenylate cyclase type 3 isoform X1 [K08043; EC 4.6.1.1]
- adcy5 (117251312): adenylate cyclase type 5 isoform X1 [K08045; EC 4.6.1.1]
- adcy6b (117258192): adenylate cyclase type 6 [K08046; EC 4.6.1.1]
- 117258226: adenylate cyclase 6 [K08046; EC 4.6.1.1]
- adcy7 (117253092): adenylate cyclase type 7 isoform X1 [K08047; EC 4.6.1.1]
- 117250016: adenylate cyclase 8 [K08048; EC 4.6.1.1]
- si:dkey-206f10.1 (117270489): adenylate cyclase type 8 [K08048; EC 4.6.1.1]
- adcy8 (117272061): adenylate cyclase type 8 isoform X1 [K08048; EC 4.6.1.1]
- adcy9b (117268794): adenylate cyclase 9 [K08049; EC 4.6.1.1]
- adcy9a (117255130): adenylate cyclase type 9 isoform X1 [K08049; EC 4.6.1.1]
- popdc1 (117265228): blood vessel epicardial substance [K21108]
- popdc2 (117251323): popeye domain-containing 2 isoform X1 [K26206]
- popdc3 (117265707): popeye domain-containing protein 3 [K26207]
- 117271223: potassium channel subfamily K member 2-like isoform X1 [K04913]
- 117260159: potassium channel subfamily K member 2-like [K04913]
- prkacaa (117268372): protein kinase, cAMP-dependent, catalytic, alpha, genome duplicate a isoform X1 [K04345; EC 2.7.11.11]
- prkacbb (117271818): protein kinase, cAMP-dependent, catalytic, beta b isoform X1 [K04345; EC 2.7.11.11]
- prkacba (117254444): protein kinase, cAMP-dependent, catalytic, beta a isoform X1 [K04345; EC 2.7.11.11]
- prkacab (117255397): cAMP-dependent protein kinase catalytic subunit alpha [K04345; EC 2.7.11.11]
- 117250162: sodium/potassium-transporting ATPase subunit alpha-1 [K01539; EC 7.2.2.13]
- 117250223: sodium/potassium-transporting ATPase subunit alpha-1 [K01539; EC 7.2.2.13]
- atp1a3a (117263377): sodium/potassium-transporting ATPase subunit alpha-3a [K01539; EC 7.2.2.13]
- atp1a2a (117271639): sodium/potassium-transporting ATPase subunit alpha-2 [K01539; EC 7.2.2.13]
- atp1a3b (117265974): sodium/potassium-transporting ATPase subunit alpha-3b isoform X1 [K01539; EC 7.2.2.13]
- atp1b1b (117250104): sodium/potassium-transporting ATPase subunit beta-1b [K01540]
- atp1b2a (117246116): sodium/potassium-transporting ATPase subunit beta-2-like [K01540]
- atp1b2b (117265758): sodium/potassium-transporting ATPase subunit beta-2b isoform X1 [K01540]
- atp1b3a (117271854): sodium/potassium-transporting ATPase subunit beta-3-like [K01540]
- atp1b3b (117266250): sodium/potassium-transporting ATPase subunit beta-3-like isoform X1 [K01540]
- atp1b1a (117254338): sodium/potassium-transporting ATPase subunit beta-1a [K01540]
- atp1b4 (117260566): protein ATP1B4 [K01540]
- slc9a1b (117263830): Na(+)/H(+) exchanger beta-like [K05742]
- slc9a1a (117265759): Na(+)/H(+) exchanger beta isoform X1 [K05742]
- kcnq1.1 (117251582): potassium voltage-gated channel subfamily KQT member 1.1 [K04926]
- kcnq1.2 (117261897): potassium voltage-gated channel subfamily KQT member 1 [K04926]
- 117256551: plasma membrane calcium-transporting ATPase 1-like isoform X1 [K05850; EC 7.2.2.10]
- 117262414: plasma membrane calcium-transporting ATPase 1-like isoform X1 [K05850; EC 7.2.2.10]
- atp2b2 (117256931): plasma membrane calcium-transporting ATPase 2 [K05850; EC 7.2.2.10]
- atp2b3b (117258909): plasma membrane calcium-transporting ATPase 3b isoform X1 [K05850; EC 7.2.2.10]
- atp2b1a (117249502): plasma membrane calcium-transporting ATPase 1a isoform X1 [K05850; EC 7.2.2.10]
- slc8a4b (117245790): sodium/calcium exchanger 1-like [K05849]
- slc8a4a (117246957): solute carrier family 8 member 4a [K05849]
- slc8a2b (117259628): sodium/calcium exchanger 2-like [K05849]
- slc8a1b (117248541): sodium/calcium exchanger 1b isoform X1 [K05849]
- slc8a3 (117267254): sodium/calcium exchanger 3 isoform X1 [K05849]
- slc8a1a (117255567): sodium/calcium exchanger 1a isoform X1 [K05849]
- slc8a2a (117261918): sodium/calcium exchanger 2-like [K05849]
- 117265098: sodium channel protein type 4 subunit alpha-like [K04838]
- 117272115: sodium channel protein type 4 subunit alpha B-like [K04838]
- scn1bb (117263276): sodium channel, voltage-gated, type I, beta b [K04845]
- si:ch211-225p5.8 (117265276): sodium channel subunit beta-1 [K04845]
- scn1ba (117265353): sodium channel, voltage-gated, type I, beta a [K04845]
- scn4bb (117245749): sodium channel, voltage-gated, type IV, beta b [K04848]
- scn4ba (117259682): LOW QUALITY PROTEIN: sodium channel subunit beta-4-like [K04848]
- cacna1c (117249155): voltage-dependent L-type calcium channel subunit alpha-1C [K04850]
- cacna1da (117257145): calcium channel, voltage-dependent, L type, alpha 1D subunit, a isoform X1 [K04851]
- cacna1db (117258176): voltage-dependent L-type calcium channel subunit alpha-1D isoform X1 [K04851]
- cacna1fb (117257982): calcium channel, voltage-dependent, L type, alpha 1F subunit [K04853]
- cacna1fa (117258407): voltage-dependent L-type calcium channel subunit alpha-1D [K04853]
- 117251027: dihydropyridine-sensitive L-type skeletal muscle calcium channel subunit alpha-1-like [K04857]
- 117258405: dihydropyridine-sensitive L-type skeletal muscle calcium channel subunit alpha-1-like [K04857]
- cacnb1 (117268247): voltage-dependent L-type calcium channel subunit beta-1-like isoform X1 [K04862]
- cacnb2a (117264874): voltage-dependent L-type calcium channel subunit beta-2a isoform X1 [K04863]
- cacnb3b (117258457): voltage-dependent L-type calcium channel subunit beta-4 isoform X1 [K04864]
- 117258595: voltage-dependent L-type calcium channel subunit beta-3-like isoform X1 [K04864]
- cacnb4a (117251525): voltage-dependent L-type calcium channel subunit beta-4a isoform X1 [K04865]
- 117255209: voltage-dependent L-type calcium channel subunit beta-4-like isoform X1 [K04865]
- cacna2d1a (117249651): voltage-dependent calcium channel subunit alpha-2/delta-1a [K04858]
- 117262199: LOW QUALITY PROTEIN: voltage-dependent calcium channel subunit alpha-2/delta-1 [K04858]
- cacna2d2a (117257103): voltage-dependent calcium channel subunit alpha-2/delta-2a isoform X1 [K04859]
- 117257156: voltage-dependent calcium channel subunit alpha-2/delta-2-like [K04859]
- 117257249: voltage-dependent calcium channel subunit alpha-2/delta-3-like [K04860]
- cacna2d3a (117258390): voltage-dependent calcium channel subunit alpha-2/delta-3 isoform X1 [K04860]
- cacna2d4a (117249109): voltage-dependent calcium channel subunit alpha-2/delta-4 isoform X1 [K04861]
- 117261994: voltage-dependent calcium channel subunit alpha-2/delta-4-like [K04861]
- 117255813: voltage-dependent calcium channel gamma-1 subunit-like [K04866]
- cacng1b (117268168): voltage-dependent calcium channel gamma-1 subunit-like [K04866]
- cacng2b (117256041): voltage-dependent calcium channel gamma-2 subunit-like [K04867]
- cacng2a (117267877): calcium channel, voltage-dependent, gamma subunit 2a [K04867]
- cacng3b (117268287): voltage-dependent calcium channel gamma-3 subunit [K04868]
- cacng3a (117255857): voltage-dependent calcium channel gamma-3 subunit [K04868]
- 117255018: voltage-dependent calcium channel gamma-4 subunit-like [K04869]
- cacng4b (117267803): voltage-dependent calcium channel gamma-4 subunit-like [K04869]
- 117254831: voltage-dependent calcium channel gamma-5 subunit [K04870]
- cacng5b (117267983): voltage-dependent calcium channel gamma-5 subunit [K04870]
- 117264089: voltage-dependent calcium channel gamma-6 subunit-like [K04871]
- cacng6b (117265645): voltage-dependent calcium channel gamma-6 subunit [K04871]
- cacng7a (117263113): calcium channel, voltage-dependent, gamma subunit 7a [K04872]
- cacng7b (117265545): voltage-dependent calcium channel gamma-7 subunit [K04872]
- cacng8a (117263782): calcium channel, voltage-dependent, gamma subunit 8a [K04873]
- cacng8b (117266150): voltage-dependent calcium channel gamma-4 subunit [K04873]
- 117250832: calmodulin-like protein 4 [K02183]
- 117256979: calglandulin-like [K02183]
- 117251861: calmodulin-like protein 4 [K02183]
- 117270599: calmodulin-1 isoform X1 [K02183]
- calm3a (117259781): calmodulin 3a (phosphorylase kinase, delta) [K02183]
- calm2a (117248328): calmodulin 2a (phosphorylase kinase, delta) [K02183]
- calm1a (117267056): calmodulin-1a [K02183]
- calml4b (117261975): calmodulin-like protein 4 [K02183]
- camk2d2 (117256057): calcium/calmodulin-dependent protein kinase type II delta 2 chain isoform X1 [K04515; EC 2.7.11.17]
- camk2b2 (117269440): calcium/calmodulin-dependent protein kinase type II subunit beta isoform X1 [K04515; EC 2.7.11.17]
- camk2b1 (117252481): calcium/calmodulin-dependent protein kinase (CaM kinase) II beta 1 isoform X1 [K04515; EC 2.7.11.17]
- camk2d1 (117246069): calcium/calmodulin-dependent protein kinase type II delta 1 chain isoform X1 [K04515; EC 2.7.11.17]
- camk2a (117265015): calcium/calmodulin-dependent protein kinase type II subunit alpha isoform X1 [K04515; EC 2.7.11.17]
- 117247050: calcium/calmodulin-dependent protein kinase type II subunit gamma-like isoform X1 [K04515; EC 2.7.11.17]
- camk2g2 (117248372): calcium/calmodulin-dependent protein kinase type II delta chain isoform X1 [K04515; EC 2.7.11.17]
- ryr2a (117247214): ryanodine receptor 2-like isoform X1 [K04962]
- ryr2b (117248117): LOW QUALITY PROTEIN: ryanodine receptor 2 [K04962]
- 117252712: serine/threonine-protein phosphatase 2A catalytic subunit beta isoform [K04382; EC 3.1.3.16]
- ppp2cab (117271769): serine/threonine-protein phosphatase 2A catalytic subunit alpha isoform [K04382; EC 3.1.3.16]
- 117260490: serine/threonine-protein phosphatase 2A catalytic subunit alpha isoform-like [K04382; EC 3.1.3.16]
- ppp2r1bb (117259927): serine/threonine-protein phosphatase 2A 65 kDa regulatory subunit A beta isoform [K03456]
- ppp2r2ab (117269535): serine/threonine-protein phosphatase 2A 55 kDa regulatory subunit B alpha isoform [K04354]
- ppp2r2aa (117252664): serine/threonine-protein phosphatase 2A 55 kDa regulatory subunit B alpha isoform [K04354]
- ppp2r2d (117248308): serine/threonine-protein phosphatase 2A 55 kDa regulatory subunit B delta isoform [K04354]
- ppp2r2ba (117261035): serine/threonine-protein phosphatase 2A 55 kDa regulatory subunit B beta isoform isoform X1 [K04354]
- 117261118: serine/threonine-protein phosphatase 2A 55 kDa regulatory subunit B beta isoform isoform X1 [K04354]
- ppp2r2ca (117255543): protein phosphatase 2, regulatory subunit B, gamma a [K04354]
- ppp2r3b (117251569): serine/threonine-protein phosphatase 2A regulatory subunit B'' subunit beta isoform X1 [K11583]
- ppp2r3a (117247955): serine/threonine-protein phosphatase 2A regulatory subunit B'' subunit alpha isoform X1 [K11583]
- ppp2r3c (117266802): serine/threonine-protein phosphatase 2A regulatory subunit B'' subunit gamma [K11583]
- ppp2r5a (117270780): serine/threonine-protein phosphatase 2A 56 kDa regulatory subunit alpha isoform isoform X1 [K11584]
- ppp2r5b (117246068): serine/threonine-protein phosphatase 2A 56 kDa regulatory subunit beta isoform [K11584]
- ppp2r5cb (117271211): protein phosphatase 2, regulatory subunit B', gamma b isoform X1 [K11584]
- ppp2r5eb (117266982): protein phosphatase 2, regulatory subunit B', epsilon isoform X1 [K11584]
- ppp2r5d (117248578): serine/threonine-protein phosphatase 2A 56 kDa regulatory subunit delta isoform [K11584]
- ppp2r5ca (117267248): serine/threonine-protein phosphatase 2A 56 kDa regulatory subunit gamma isoform isoform X1 [K11584]
- ppp1caa (117268590): protein phosphatase 1, catalytic subunit, alpha isozyme a [K06269; EC 3.1.3.16]
- 117270724: serine/threonine-protein phosphatase PP1-beta catalytic subunit-like [K06269; EC 3.1.3.16]
- 117246188: serine/threonine-protein phosphatase PP1-beta catalytic subunit [K06269; EC 3.1.3.16]
- ppp1cc (117253113): serine/threonine-protein phosphatase PP1-gamma catalytic subunit A [K06269; EC 3.1.3.16]
- ppp1cab (117247036): protein phosphatase 1, catalytic subunit, alpha isozyme b [K06269; EC 3.1.3.16]
- 117267401: serine/threonine-protein phosphatase PP1-beta catalytic subunit-like [K06269; EC 3.1.3.16]
- tnnc1a (117257805): troponin C type 1a (slow) [K05865]
- 117258686: troponin C, slow skeletal and cardiac muscles-like [K05865]
- tnnt2d (117262293): troponin T2d, cardiac [K12045]
- tnnt2b (117257122): troponin T, cardiac muscle isoforms isoform X1 [K12045]
- tnnt2a (117258787): troponin T type 2a (cardiac) isoform X1 [K12045]
- tnnt2c (117249049): troponin T2c, cardiac [K12045]
- tnnt2e (117249263): troponin T2e, cardiac isoform X1 [K12045]
- tpm1 (117262057): tropomyosin alpha-1 chain isoform X1 [K10373]
- 117253574: tropomyosin alpha-1 chain-like isoform X1 [K10373]
- tpm2 (117270216): tropomyosin beta chain isoform X1 [K10374]
- 117265784: tropomyosin alpha-3 chain-like isoform X1 [K09290]
- 117248496: tropomyosin alpha-3 chain [K09290]
- 117271526: tropomyosin alpha-1 chain isoform X1 [K10375]
- tpm4a (117254123): tropomyosin 4a isoform X1 [K10375]
- acta1a (117256023): actin alpha 1, skeletal muscle a [K12314]
- acta1b (117252602): actin alpha 1, skeletal muscle b [K12314]
- actc1a (117270614): actin, alpha cardiac muscle 1a [K12314]
- 117266627: actin, alpha cardiac muscle 1 [K12314]
- actc1b (117267022): actin, alpha cardiac [K12314]
- 117264745: myosin-6-like isoform X1 [K17751]
- myh6 (117270907): myosin-6 [K17751]
- 117271987: myosin-7-like [K17751]
- 117271988: myosin-7-like [K17751]
- 117271989: myosin-7-like isoform X1 [K17751]
- 117271990: LOW QUALITY PROTEIN: myosin-7-like [K17751]
- myl2a (117256336): myosin regulatory light chain 2, ventricular/cardiac muscle isoform [K10351]
- myl2b (117252834): myosin, light chain 2b, regulatory, cardiac, slow [K10351]
- myl13 (117272251): myosin, light chain 13 [K12749]
- myl4 (117268643): myosin light chain 4 [K12750]
- 117269269: myosin light chain 4-like [K12750]
- pln2 (117254926): cardiac phospholamban [K05852]
- atp2a1 (117268244): sarcoplasmic/endoplasmic reticulum calcium ATPase 1 isoform X1 [K05853; EC 7.2.2.10]
- atp2a2b (117269554): sarcoplasmic/endoplasmic reticulum calcium ATPase 2b [K05853; EC 7.2.2.10]
- atp2a2a (117253203): sarcoplasmic/endoplasmic reticulum calcium ATPase 2 isoform X1 [K05853; EC 7.2.2.10]
- atp2a1l (117246849): ATPase sarcoplasmic/endoplasmic reticulum Ca2+ transporting 1, like isoform X1 [K05853; EC 7.2.2.10]
- si:dkey-28b4.8 (117255203): sarcoplasmic/endoplasmic reticulum calcium ATPase 2 [K05853; EC 7.2.2.10]
- atp2a3 (117268200): sarcoplasmic/endoplasmic reticulum calcium ATPase 1 isoform X1 [K05853; EC 7.2.2.10]
- agt (117247868): angiotensinogen [K09821]
- agtr1b (117264461): type-1 angiotensin II receptor [K04166]
- 117260717: type-2 angiotensin II receptor-like [K04167]
- adra1ab (117269515): alpha-1A adrenergic receptor isoform X1 [K04135]
- adra1aa (117252356): adrenoceptor alpha 1Aa [K04135]
- 117270361: alpha-1A adrenergic receptor-like [K04136]
- 117260654: alpha-1A adrenergic receptor-like [K04136]
- adra1d (117255024): alpha-1D adrenergic receptor [K04137]
- 117269641: guanine nucleotide-binding protein G(q) subunit alpha-like isoform X1 [K04634]
- 117252448: guanine nucleotide-binding protein G(q) subunit alpha [K04634]
- plcb3 (117245782): 1-phosphatidylinositol 4,5-bisphosphate phosphodiesterase beta-3 [K05858; EC 3.1.4.11]
- plcb1l (117270860): phosphatidylinositol phospholipase C, beta [K05858; EC 3.1.4.11]
- plcb4b (117271061): phosphatidylinositol phospholipase C, beta [K05858; EC 3.1.4.11]
- 117247302: phosphatidylinositol phospholipase C, beta [K05858; EC 3.1.4.11]
- plcb2 (117266757): 1-phosphatidylinositol 4,5-bisphosphate phosphodiesterase beta-2 [K05858; EC 3.1.4.11]
- prkcab (117268354): protein kinase C alpha type isoform X1 [K02677; EC 2.7.11.13]
- prkcaa (117255414): protein kinase C, alpha, a isoform X1 [K02677; EC 2.7.11.13]
- 117256212: protein phosphatase 1 regulatory subunit 1A-like [K08050]
- mapk3 (117268290): mitogen-activated protein kinase 3 [K04371; EC 2.7.11.24]
- mapk1 (117253153): mitogen-activated protein kinase 1 [K04371; EC 2.7.11.24]
- rps6ka5 (117267206): ribosomal protein S6 kinase alpha-5 [K04445; EC 2.7.11.1]
- 117250102: cyclic AMP-responsive element-binding protein 1-like [K05870]
- creb1b (117251482): cyclic AMP-responsive element-binding protein 1b [K05870]
- atf2 (117251515): cyclic AMP-dependent transcription factor ATF-2 isoform X1 [K04450]
- atf4b (117269048): activating transcription factor 4b [K04374]
- atf4a (117255624): cyclic AMP-dependent transcription factor ATF-4 [K04374]
- creb3l4 (117250858): cyclic AMP-responsive element-binding protein 3-like protein 4 [K09048]
- creb3l3l (117251919): cAMP responsive element binding protein 3-like 3 like [K09048]
- creb3l3a (117253420): cyclic AMP-responsive element-binding protein 3-like protein 3-A isoform X1 [K09048]
- 117271672: cyclic AMP-responsive element-binding protein 3-like protein 3-B [K09048]
- 117266051: cyclic AMP-responsive element-binding protein 3-like protein 4 [K09048]
- creb3l1 (117255561): cyclic AMP-responsive element-binding protein 3-like protein 1 [K09048]
- creb3l2 (117249402): cyclic AMP-responsive element-binding protein 3-like protein 2 isoform X1 [K09048]
- creb5a (117263157): cyclic AMP-responsive element-binding protein 5 isoform X1 [K09047]
- creb5b (117265323): cyclic AMP-responsive element-binding protein 5 isoform X1 [K09047]
- atf6b (117263546): cyclic AMP-dependent transcription factor ATF-6 beta [K09049]
- crema (117271519): cAMP-responsive element modulator isoform X1 [K09052]
- bcl2b (117262998): apoptosis regulator Bcl-2 [K02161]
- 117264318: apoptosis regulator Bcl-2-like [K02161]
- rapgef3 (117257965): rap guanine nucleotide exchange factor 3 isoform X1 [K08014]
- rapgef4a (117251637): rap guanine nucleotide exchange factor 4 isoform X1 [K04351]
- 117272549: rap guanine nucleotide exchange factor 4-like isoform X1 [K04351]
- mapk14b (117257217): mitogen-activated protein kinase 14B isoform X1 [K04441; EC 2.7.11.24]
- mapk14a (117258336): mitogen-activated protein kinase 14A isoform X1 [K04441; EC 2.7.11.24]
- zgc:171775 (117258429): STKc_p38 domain-containing protein [K04441; EC 2.7.11.24]
- mapk13 (117258644): mitogen-activated protein kinase 13 [K04441; EC 2.7.11.24]
- mapk12a (117253792): mitogen-activated protein kinase 12 [K04441; EC 2.7.11.24]
- mapk12b (117248907): mitogen-activated protein kinase 12b [K04441; EC 2.7.11.24]
- mapk11 (117249233): mitogen-activated protein kinase 11 [K04441; EC 2.7.11.24]
- 117262337: guanine nucleotide-binding protein G(i) subunit alpha-1 [K04630]
- 117257011: guanine nucleotide-binding protein G(i) subunit alpha-2 [K04630]
- gnai2b (117257351): guanine nucleotide-binding protein G(i) subunit alpha-2b [K04630]
- gnai3 (117258430): guanine nucleotide-binding protein G(i) subunit alpha [K04630]
- gnai1 (117249363): guanine nucleotide-binding protein G(i) subunit alpha-1 [K04630]
- pik3cg (117249572): phosphatidylinositol 4,5-bisphosphate 3-kinase catalytic subunit gamma isoform [K21289; EC 2.7.1.153]
- si:rp71-17i16.5 (117258808): phosphatidylinositol 4,5-bisphosphate 3-kinase catalytic subunit gamma isoform [K21289; EC 2.7.1.153]
- pik3r6b (117268996): phosphoinositide 3-kinase regulatory subunit 6 [K21290]
- pik3r5 (117254817): phosphoinositide 3-kinase regulatory subunit 5 [K21290]
- pik3r6 (117255942): phosphoinositide 3-kinase regulatory subunit 6 [K21290]
- 117267965: phosphoinositide 3-kinase regulatory subunit 5-like isoform X1 [K21290]
- akt2 (117259841): RAC-beta serine/threonine-protein kinase isoform X1 [K04456; EC 2.7.11.1]
- akt3a (117247924): RAC-gamma serine/threonine-protein kinase [K04456; EC 2.7.11.1]
- akt1 (117267058): RAC-alpha serine/threonine-protein kinase [K04456; EC 2.7.11.1]
- akt3b (117255629): RAC-gamma serine/threonine-protein kinase [K04456; EC 2.7.11.1]
- 117268156: RAC-beta serine/threonine-protein kinase-like [K04456; EC 2.7.11.1]

## Compounds on the reference map, across all species
Calcium cation; H+; Diacylglycerol; Potassium cation; L-Noradrenaline; 3',5'-Cyclic AMP; L-Adrenaline; D-myo-Inositol 1,4,5-trisphosphate; Sodium cation; Isoproterenol

## Related pathways
- Calcium signaling pathway; Cardiac muscle contraction
